S-adenosyl-L-methionine biosynthesis in Phycomyces blakesleeanus NRRL 1555(-)

Class: Amino-acid biosynthesis. Proteins placed by automatic annotation (unreviewed entries).

Sub-pathway: S-adenosyl-L-methionine from L-methionine
Step 1 of 1: methionine adenosyltransferase (EC 2.5.1.6). Genes: PHYBLDRAFT_29416 (A0A162YIK7)
  L-methionine + ATP + H2O = S-adenosyl-L-methionine + phosphate + diphosphate [RHEA:21080]

Not placed at a step:
Other members. Genes: PHYBLDRAFT_177713 (A0A167MCD5)
